Pathway: Linoleic acid metabolism - Helianthus annuus (common sunflower)
KEGG pathway han00591
Organism: Helianthus annuus (common sunflower) (Eukaryotes > Plants > Eudicots > Daisy family)
The steps and any description are KEGG's general ones. This genome's genes are matched to them by orthology.
Class: Metabolism > Lipid metabolism

## Reactions
  Phosphatidylcholine => Linoleate. Phosphatidylcholine + H2O <=> 1-Acyl-sn-glycero-3-phosphocholine + Linoleate (R07064, EC 3.1.1.4). Catalysed by secretory phospholipase A2: 110908681, 110929010; TAG lipase / steryl ester hydrolase / phospholipase A2 / LPA acyltransferase: 110865336, 110866551, 110897983.
  Linoleate => (9Z,11E)-(13S)-13-Hydroperoxyoctadeca-9,11-dienoic acid. Linoleate + Oxygen <=> (9Z,11E)-(13S)-13-Hydroperoxyoctadeca-9,11-dienoic acid (R03626, EC 1.13.11.12). Catalysed by lipoxygenase: 110876540, 110878828, 110878831, 110880264, 110883872, 110898667, 110898670, 110898671, 110898672, 110898673, 110898679, 110927144, 110927159, 110927161, 110927162, 110935489.
  Linoleate => 9(S)-HPODE. Linoleate + Oxygen <=> 9(S)-HPODE (R07057, EC 1.13.11.58). Catalysed by linoleate 9S-lipoxygenase: 110885238, 110890392, 110890395, 110890467, 110929179, 110929318, 110937517.
